Organism: Propionibacterium ruminifibrarum. Proteins placed by automatic annotation (unreviewed entries).

Sub-pathway: 2-amino-4-hydroxy-6-hydroxymethyl-7,8-dihydropteridine diphosphate from 7,8-dihydroneopterin triphosphate
Step 3 of 4: dihydroneopterin aldolase (EC 4.1.2.25). Genes: PROPJV5_0951 (A0A375HZL4)
  7,8-dihydroneopterin = 6-hydroxymethyl-7,8-dihydropterin + glycolaldehyde [RHEA:10540]
Step 4 of 4: 2-amino-4-hydroxy-6-hydroxymethyldihydropteridine diphosphokinase (EC 2.7.6.3). Genes: PROPJV5_0952 (A0A375I046)
  6-hydroxymethyl-7,8-dihydropterin + ATP = (7,8-dihydropterin-6-yl)methyl diphosphate + AMP + H(+) [RHEA:11412]

Sub-pathway: 7,8-dihydrofolate from 2-amino-4-hydroxy-6-hydroxymethyl-7,8-dihydropteridine diphosphate and 4-aminobenzoate
Step 1 of 2: dihydropteroate synthase (EC 2.5.1.15). Genes: PROPJV5_0950 (A0A375I467)
  (7,8-dihydropterin-6-yl)methyl diphosphate + 4-aminobenzoate = 7,8-dihydropteroate + diphosphate [RHEA:19949]

Not placed at a step:
Other members. Genes: PROPJV5_1949 (A0A375I4B0)

Pathway: tetrahydrofolate biosynthesis (cofactor biosynthesis) in Propionibacterium ruminifibrarum.
